Cationic antimicrobial peptide (CAMP) resistance - Gluconobacter albidus
KEGG pathway gal01503
Organism: Gluconobacter albidus (Prokaryotes > Bacteria > Alphaproteobacteria > Gluconobacter)
Projected from a reference pathway through KEGG orthologs, so not all of it need apply to this organism.
Class: Human Diseases > Drug resistance: antimicrobial

Cationic antimicrobial peptides (CAMPs) play an important role in host defense against microbial infection and are key components of the innate immune response. These are found among all classes of life ranging from prokaryotes to humans. In addition to the natural peptides, thousands of synthetic variants have been produced. CAMPs weaken the integrity of the bacterial inner and outer membranes and subsequently kill bacterial cells. On the other hand, bacteria have developed a number of mechanisms against CAMPs. These resistance mechanisms include decreased affinity to CAMPs by substitution of anionic cell surface constituents with cationic molecules; biosynthesis and crosslinking of cell envelope components; external trapping mechanisms that bind or neutralize the CAMPs by direct secretion of proteins, or the release of CAMPs binding molecules from the host cell surface; membrane efflux pumps; and production of peptidases.

Interactions and regulation (reference wiring, genes placed by orthology):
- Key: -> activation, -| inhibition, => induced expression, =| repressed expression, --- binding, -+- dissociation, ..> indirect effect, -/- lost interaction, ... state change.
- A0U94_10965 [acrA]/A0U94_00115 [acrA] --- A0U94_10960 [acrB]/A0U94_00120 [acrB]
- the complex of A0U94_10965 [acrA]/A0U94_00115 [acrA] + A0U94_10960 [acrB]/A0U94_00120 [acrB] --- A0U94_10000 [tolC]/A0U94_06920 [tolC]/A0U94_13450 [tolC]
- A0U94_03215 [lpxA] -> KDO2-lipid A

Genes:
- A0U94_02740: N-acetylmuramoyl-L-alanine amidase [K01448; EC 3.5.1.28]
- A0U94_11480: endopeptidase [K04771; EC 3.4.21.107]
- A0U94_10575: serine protease [K04771; EC 3.4.21.107]
- A0U94_11650: endopeptidase [K04771; EC 3.4.21.107]
- A0U94_10965: efflux transporter periplasmic adaptor subunit [K03585]
- A0U94_00115: efflux transporter periplasmic adaptor subunit [K03585]
- A0U94_10960: multidrug efflux RND transporter permease subunit [K18138]
- A0U94_00120: multidrug efflux RND transporter permease subunit [K18138]
- A0U94_10000: hypothetical protein [K12340]
- A0U94_06920: secretion protein [K12340]
- A0U94_13450: transporter [K12340]
- A0U94_03215: acyl-[acyl-carrier-protein]--UDP-N-acetylglucosamine O-acyltransferase [K00677; EC 2.3.1.129]
